A KEGG organism pathway
Organism: Ostrea edulis (European flat oyster) (Eukaryotes > Animals > other Protostomes > Mollusks)
Derived from the reference map by orthology, which does not show that the pathway is active here.

[Reactions]
1-Methylxanthine => 1-Methyluric acid. 1-Methylxanthine + H2O + Oxygen <=> 1-Methyluric acid + Hydrogen peroxide (R07942, EC 1.17.3.2). Catalysed by xanthine dehydrogenase/oxidase: 125646862, 125647315, 125649129, 125655837.
1,3,7-Trimethyluric acid => 3,6,8-Trimethylallantoin. 1,3,7-Trimethyluric acid + Oxygen + 2 H2O <=> 3,6,8-Trimethylallantoin + CO2 + Hydrogen peroxide (R07981, EC 1.7.3.3). Catalysed by urate oxidase: 125678258.
1,7-Dimethylxanthine => 1,7-Dimethyluric acid. 1,7-Dimethylxanthine + Oxygen + H2O <=> 1,7-Dimethyluric acid + Hydrogen peroxide (R07977, EC 1.17.3.2). Catalysed by xanthine dehydrogenase/oxidase: 125646862, 125647315, 125649129, 125655837.
Theobromine => 3,7-Dimethyluric acid. Theobromine + H2O + Oxygen <=> 3,7-Dimethyluric acid + Hydrogen peroxide (R07978, EC 1.17.3.2). Catalysed by xanthine dehydrogenase/oxidase: 125646862, 125647315, 125649129, 125655837.
7-Methylxanthine => 7-Methyluric acid. 7-Methylxanthine + Oxygen + H2O <=> 7-Methyluric acid + Hydrogen peroxide (R07979, EC 1.17.3.2). Catalysed by xanthine dehydrogenase/oxidase: 125646862, 125647315, 125649129, 125655837.

Name of this pathway: Caffeine metabolism - Ostrea edulis (European flat oyster)
KEGG pathway oed00232
Class: Metabolism > Biosynthesis of other secondary metabolites
